Threonine and Lysine Metabolism in Desulfonatronospira thiodismutans ASO3 1
Subsystem of EMBL GEMs Desulfonatronospira thiodismutans ASO3 1, a genome-scale metabolic model of Desulfonatronospira thiodismutans ASO3 1. It holds 9 reactions and 8 genes.
The model file names no subsystems; reactions are grouped by the subsystem or pathway that their identifiers have in BiGG, VMH, KEGG or MetaCyc, so a group may be only a fragment of its pathway.

1. L-2-amino-3-oxobutanoate decarboxylation (spontaneous), EC 1.1.1.381
   L-2-Amino-3-oxobutanoate + H+ → Aminoacetone + CO2  (cytosol)
   Genes: none (spontaneous)

2. Aspartate kinase, EC 2.7.2.4
   L-Aspartate + ATP ⇌ 4-Phospho-L-aspartate + ADP  (cytosol)
   Genes: WP_008870437.1

3. Aspartate-semialdehyde dehydrogenase, EC 1.2.1.11
   L-Aspartate 4-semialdehyde + NADP+ + Phosphate ⇌ 4-Phospho-L-aspartate + H+ + NADPH  (cytosol)
   Genes: WP_008869621.1

4. Diaminopimelate epimerase, EC 5.1.1.7
   LL-2,6-Diaminoheptanedioate ⇌ Meso-2,6-Diaminoheptanedioate  (cytosol)
   Genes: WP_008868839.1

5. Diaminopimelate decarboxylase, EC 4.1.1.20
   Meso-2,6-Diaminoheptanedioate + H+ → CO2 + L-Lysine  (cytosol)
   Genes: WP_008869409.1

6. Homoserine dehydrogenase (NADPH), EC 1.1.1.3
   L-Homoserine + NADP+ ⇌ L-Aspartate 4-semialdehyde + H+ + NADPH  (cytosol)
   Genes: WP_008871480.1

7. Dihydrodipicolinate synthase
   L-Aspartate 4-semialdehyde + Pyruvate → 2,3-Dihydrodipicolinate + H+ + 2 H2O  (cytosol)
   Genes: WP_008868840.1

8. Dihydrodipicolinate reductase (NADPH), EC 1.3.1.26
   2,3-Dihydrodipicolinate + H+ + NADPH → NADP+ + 2,3,4,5-Tetrahydrodipicolinate  (cytosol)
   Genes: WP_008868778.1

9. Threonine synthase, EC 4.2.3.1
   H2O + O-Phospho-L-homoserine → Phosphate + L-Threonine  (cytosol)
   Genes: WP_008870936.1